TNFR1-induced NF-kappa-B signaling pathway

Organism: Rattus norvegicus
Source: Reactome R-RNO-5357956; GO: canonical NF-kappaB signal transduction (GO:0007249)

Inferred computationally, by protein orthology, from the curated human pathway; names of forms and residue numbers follow that pathway's proteins.

Evidence (PubMed): 12887920, 16953224, 16547522, 11359904, 15258597, 16603398, 24587316, 16260783, 17306544, 15131058, 16987412, 11463813, 9933632, 19643665, 17440097, 10733571, 17121845, 12167698, 22711527, 15357952, 10954916, 21144616, 24324544, 11813164

Parent pathway: TNF signaling

Steps in order:

Reaction 1: TNF:TNFR1:TRADD:TRAF2:RIPK1 recruits BIRC2/3 (cIAP1/2)
TNF-α:TNFR1:TRADD:RIPK1:TRAF2 [plasma membrane] + BIRC2,3,4 [cytosol] → TNF-α:TNFR1:TRADD:RIP1:TRAF2:BIRC2/3 [plasma membrane]
Activated by: TRAF1 [cytosol]
Where:
  TNF-α:TNFR1:TRADD:RIPK1:TRAF2 = complex of 3 TRAF2, TNF-α trimer:TNFR1 trimer, 3 TRADD, RIPK1
  TNF-α trimer:TNFR1 trimer = any of TNF-α:TNFR1, soluble TNF-α:TNFR1
  TNF-α:TNFR1 = complex of TNF(1-233) trimer, 3 Tnfrsf1a
  TNF(1-233) trimer = complex of 3 TNF(1-233)
  soluble TNF-α:TNFR1 = complex of TNF-α trimer, soluble form, 3 Tnfrsf1a
  TNF-α trimer, soluble form = complex of 3 TNF(77-233)
  BIRC2,3,4 = any of BIRC2, F7FLN8, XIAP
  TNF-α:TNFR1:TRADD:RIP1:TRAF2:BIRC2/3 = complex of TNF-α:TNFR1:TRADD:RIPK1:TRAF2, BIRC2,3,4
Evidence (PubMed): 20385093, 16282325
Follows, from another pathway: TNF:TNFR1 binds TRADD, TRAF2 and RIPK1 (in TNF signaling)
Leads to: step 2

Reaction 2: BIRC(cIAP1/2) ubiquitinates RIPK1
K63polyUb [cytosol] + TNF-α:TNFR1:TRADD:RIP1:TRAF2:BIRC2/3 [plasma membrane] → TNF-α:TNFR1:TRADD:K63polyUb-RIPK1:BIRC2,3,4 [plasma membrane]
Catalyst: TNF-α:TNFR1:TRADD:RIP1:TRAF2:BIRC2/3 [plasma membrane], ubiquitin-protein transferase activity (active unit: BIRC2,3,4) (EC 6.3.2.19)
Where:
  TNF-α:TNFR1:TRADD:K63polyUb-RIPK1:BIRC2,3,4 = complex of 3 TRAF2, TNF-α trimer:TNFR1 trimer, 3 TRADD, K63polyUb-RIPK1, BIRC2,3,4
  K63polyUb-RIPK1: with ubiquitinylated lysine at 377
Evidence (PubMed): 20185725, 23459942, 24098568, 15258597, 32999468, 18621737, 16603398, 31519886, 16282325, 18570872, 20385093, 31519887, 21113135
Leads to: step 3, step 5
Leads on, in another pathway, to: K63polyUb-RIPK1 is deubiquitinated (in Regulation of TNFR1 signaling); CLIP3 and CYLD bind TNF signaling complex (in Regulation of TNFR1 signaling)

Reaction 3: TNF:TNFR1:TRADD:TRAF2:RIPK1 binds LUBAC
TNF-α:TNFR1:TRADD:K63polyUb-RIPK1:BIRC2,3,4 [plasma membrane] + LUBAC [cytosol] → TNF:TNFR1:TRADD:TRAF2:BIRC2/3:K63polyUB-RIP1:LUBAC [plasma membrane]
Where:
  LUBAC = complex of RNF31, RBCK1, Sharpin(1-387)
  TNF:TNFR1:TRADD:TRAF2:BIRC2/3:K63polyUB-RIP1:LUBAC = complex of TNF-α:TNFR1:TRADD:K63polyUb-RIPK1:BIRC2,3,4, LUBAC
Evidence (PubMed): 20005846, 21455181, 23104095, 24576094, 24030825, 21455180, 22791023, 24141947, 22420778, 24469399, 17006537, 21455173, 22863777, 22430200
Leads to: step 4, step 5
Leads on, in another pathway, to: LUBAC ubiquitinates RIPK1 at K627 (in Regulation of TNFR1 signaling)

Reaction 4: TNF:TNFR1:TRADD:TRAF2:K63polyUb-RIPK1:BIRC2,3:LUBAC recruits IKKA:IKBKB:IKBKG
TNF:TNFR1:TRADD:TRAF2:BIRC2/3:K63polyUB-RIP1:LUBAC [plasma membrane] + CHUK:IKBKB:IKBKG [cytosol] → TNFα:TNFR1:TRADD:K63polyUb-RIPK1:BIRC2/3:CHUK:IKBKB:IKBKG [plasma membrane]
Activated by: TNF-alpha:TNFR1:TRADD:K63,M1polyUb-RIPK1:BIRC2,3,4:LUBAC [plasma membrane]
Inhibitors (-): RACK1 [cytosol] | TNF:TNFR1:TRADD:TRAF2:BIRC2/3:polyUB-RIPK1:LUBAC:OPTN [plasma membrane] | RIPK1 deubiquitinases [cytosol]
Where:
  CHUK:IKBKB:IKBKG = complex of IKBKB, CHUK, IKBKG
  TNFα:TNFR1:TRADD:K63polyUb-RIPK1:BIRC2/3:CHUK:IKBKB:IKBKG = complex of TNF:TNFR1:TRADD:TRAF2:BIRC2/3:K63polyUB-RIP1:LUBAC, CHUK:IKBKB:IKBKG
  TNF-alpha:TNFR1:TRADD:K63,M1polyUb-RIPK1:BIRC2,3,4:LUBAC = complex of 3 TRAF2, TNF-α trimer:TNFR1 trimer, 3 TRADD, LUBAC, K63,M1polyUb-RIPK1, BIRC2,3,4
  K63,M1polyUb-RIPK1: with ubiquitinylated lysine at 377, ubiquitinylated lysine at 627
  TNF:TNFR1:TRADD:TRAF2:BIRC2/3:polyUB-RIPK1:LUBAC:OPTN = complex of OPTN, TNF:TNFR1:TRADD:TRAF2:BIRC2/3:polyUb-RIPK1:LUBAC
  TNF:TNFR1:TRADD:TRAF2:BIRC2/3:polyUb-RIPK1:LUBAC = any of TNF-alpha:TNFR1:TRADD:K63,M1polyUb-RIPK1:BIRC2,3,4:LUBAC, TNF:TNFR1:TRADD:TRAF2:BIRC2/3:K63polyUB-RIP1:LUBAC, TNF-alpha:TNFR1:TRADD:K63,M1polyUb-RIPK1:BIRC2,3,4:LUBAC:SPATA2:CYLD
  TNF-alpha:TNFR1:TRADD:K63,M1polyUb-RIPK1:BIRC2,3,4:LUBAC:SPATA2:CYLD = complex of 3 TRAF2, CYLD:SPATA2:LUBAC, TNF-α trimer:TNFR1 trimer, 3 TRADD, K63,M1polyUb-RIPK1, BIRC2,3,4
  CYLD:SPATA2:LUBAC = complex of 2 SPATA2, 2 LUBAC, 2 CYLD
  RIPK1 deubiquitinases = any of CYLD, A0A8I6AL23, USP4, USP21, USP2, OTUD7B, OTUD1
Evidence (PubMed): 20005846, 16603398, 22420778, 24469399, 17006537, 24030825

Reaction 5: TNF:TNFR1:TRADD:TRAF2:K63polyUb-RIPK1:BIRC2/3:LUBAC recruits TAK1 complex
TNF:TNFR1:TRADD:TRAF2:BIRC2/3:K63polyUB-RIP1:LUBAC [plasma membrane] + TAK1 complex [cytosol] → TNF:TNFR1:TRADD:TRAF2:K63polyUb-RIP1:LUBAC:BIRC2/3:TAB1:TAK1:TAB2/3 [plasma membrane]
Inhibitors (-): RIPK1 deubiquitinases [cytosol]
Where:
  TAK1 complex = complex of TAB2,TAB3, MAP3K7, TAB1
  TAB2,TAB3 = any of TAB2, TAB3
  TNF:TNFR1:TRADD:TRAF2:K63polyUb-RIP1:LUBAC:BIRC2/3:TAB1:TAK1:TAB2/3 = complex of TNF:TNFR1:TRADD:TRAF2:BIRC2/3:K63polyUB-RIP1:LUBAC, TAK1 complex
Evidence (PubMed): 16953224, 16543241, 16260783

Genes (29): A0A8I6AL23, Birc2, Chuk, Cyld, F7FLN8, Ikbkb, Ikbkg, Map3k7, Optn, Otud1, Otud7b, Rack1, Rbck1, Ripk1, Rnf31, Sharpin, Spata2, Tab1, Tab2, Tab3, Tnf, Tnfrsf1a, Tradd, Traf1, Traf2, Usp2, Usp21, Usp4, Xiap